# L484_012269 targets

Organism: Morus notabilis
Source: PlantRegMap
Method: promoter motif matches that lie in conserved elements or pass the FunTFBS conservation filter

Targets with a functional binding site (FunTFBS) (567):
L484_026365, L484_009209, L484_019072, L484_024452, L484_016636, L484_006040, L484_013774, L484_022779, L484_018221, L484_017320, L484_028086, L484_005976, L484_020194, L484_004544, L484_017740, L484_027140, L484_004546, L484_026847, L484_025121, L484_010574, L484_020265, L484_013042, L484_007340, L484_001624, L484_000841,
L484_007995, L484_007215, L484_025934, L484_005225, L484_006755, L484_018699, L484_002471, L484_016798, L484_021955, L484_024224, L484_010024, L484_009019, 60S, L484_002350, L484_002897, L484_016594, L484_014418, L484_004123, L484_019855, L484_014455, L484_026993, L484_001677, L484_025985, L484_004036, L484_000794,
L484_002854, L484_022971, L484_014470, L484_019624, L484_009030, L484_027132, L484_018700, L484_019532, L484_020016, L484_007911, L484_026545, L484_022377, L484_027200, L484_024150, L484_012092, L484_012829, L484_025449, L484_022156, L484_010142, L484_021653, L484_012390, L484_024878, L484_002377, L484_003045, L484_010898,
L484_003027, L484_013908, L484_013956, L484_000769, L484_017122, L484_008807, L484_001523, L484_018772, L484_027928, L484_007306, L484_027790, L484_027235, L484_013957, L484_024883, L484_016958, L484_014748, L484_009413, L484_025279, L484_016259, L484_011481, L484_021000, L484_017885, L484_004652, L484_008928, L484_008295,
L484_012432, L484_004465, L484_024142, L484_005224, L484_006669, L484_002336, L484_008725, L484_007222, L484_005506, L484_013608, L484_026724, L484_003903, L484_005732, L484_011494, L484_005913, L484_024213, L484_003830, L484_005931, L484_018679, L484_015084, L484_005582, L484_005915, L484_027952, L484_016431, L484_005776,
L484_023603, L484_010089, L484_027714, L484_027334, L484_021576, L484_011892, L484_014124, L484_002504, L484_002853, L484_008582, L484_001628, L484_012613, L484_022164, L484_002004, L484_019348, L484_019956, L484_026891, L484_025725, L484_022658, L484_023214, L484_007795, L484_022183, L484_020163, L484_004149, L484_018625,
L484_020287, L484_022304, Probable, L484_020372, L484_020377, L484_023322, L484_025235, L484_006996, L484_018996, L484_021962, L484_022471, L484_006334, L484_024565, L484_018677, L484_010403, L484_002755, L484_027012, L484_023376, hypothetical, L484_011255, L484_016332, L484_008260, L484_026334, L484_024539, L484_005698,
L484_006627, L484_018887, L484_005207, L484_023141, L484_014910, L484_015996, L484_011655, L484_011128, L484_005437, L484_010853, L484_025544, L484_010318, L484_001658, L484_021910, L484_026250, L484_011989, L484_004371, L484_009493, L484_010037, L484_015920, L484_025893, L484_024378, L484_020415, L484_008304, L484_017810,
L484_016609, L484_027299, L484_003807, L484_001701, L484_014670, L484_000906, L484_019247, L484_012006, L484_023221, L484_024336, L484_010913, L484_002071, L484_016362, L484_013248, L484_024240, L484_003937, L484_009129, L484_023978, L484_005145, L484_020006, L484_023516, L484_009109, L484_014792, L484_007231, L484_024950,
L484_008540, L484_025755, L484_007862, L484_008033, L484_001562, L484_025004, L484_013139, L484_018613, L484_011217, L484_003617, L484_027852, L484_001609, L484_011381, L484_021796, L484_002415, L484_015541, L484_011267, L484_010508, L484_021682, L484_020151, L484_021802, L484_024977, L484_026238, L484_025634, L484_008823,
L484_012010, L484_026593, L484_027065, L484_020223, L484_012603, L484_009820, L484_018836, L484_018869, L484_002741, L484_001659, L484_015715, L484_003698, L484_017103, L484_011134, L484_021504, L484_003299, L484_002929, L484_013607, L484_010352, L484_021840, L484_006858, L484_024741, L484_018370, L484_015321, L484_026712,
L484_021311, L484_009090, L484_005272, L484_009177, L484_022752, L484_010979, L484_011821, L484_018765, L484_002543, L484_015424, L484_007618, L484_019946, L484_020152, L484_012583, L484_015420, L484_008236, L484_005488, L484_019613, L484_015864, L484_024230, L484_024534, L484_007674, L484_013873, L484_023980, L484_009133,
L484_021893, L484_009567, L484_019751, L484_006686, L484_012914, L484_017268, L484_022033, L484_027524, L484_014057, L484_009836, L484_005235, L484_023456, L484_007218, L484_007694, L484_018618, L484_017078, L484_010023, L484_016525, L484_001851, L484_024401, L484_024151, L484_018723, L484_027767, L484_013994, L484_005783,
L484_008870, L484_016411, L484_007335, L484_019227, L484_017208, L484_019319, L484_017459, L484_010707, L484_003720, L484_020440, L484_025942, L484_006584, L484_013775, L484_022518, L484_024038, L484_013466, L484_004618, L484_022611, L484_001690, L484_015341, L484_026079, L484_021705, L484_007673, L484_027435, L484_004159,
L484_020469, L484_015149, L484_006205, L484_021708, L484_024773, L484_011505, L484_003175, L484_016479, L484_005273, L484_020602, L484_004916, L484_001456, L484_008462, L484_014499, L484_007397, L484_019866, L484_022362, L484_025668, L484_016477, L484_013705, L484_006626, L484_005381, L484_021143, L484_009825, L484_016190,
L484_011933, L484_013987, L484_021179, L484_015951, L484_006106, L484_027463, L484_019027, L484_027275, L484_007398, L484_005636, L484_010858, L484_015083, L484_017833, L484_011891, L484_002892, L484_019179, L484_016064, L484_010540, L484_022184, L484_025461, L484_023686, L484_004422, L484_010102, L484_016955, L484_017081,
L484_011781, L484_008547, L484_026061, L484_021121, L484_001081, L484_016256, L484_028036, L484_011997, L484_023985, L484_012430, L484_012871, L484_024868, L484_027001, L484_013414, L484_005208, L484_017205, L484_012565, L484_011016, L484_018068, L484_021205, L484_011901, L484_026917, L484_007651, L484_002581, L484_026802,
L484_003215, L484_020923, L484_022926, L484_025485, L484_001702, L484_015984, L484_005210, L484_021365, L484_010965, L484_026290, L484_001538, L484_004699, L484_004276, L484_008346, L484_022414, L484_002723, L484_021959, L484_020813, L484_023965, L484_011096, L484_017970, L484_012944, L484_027735, L484_001257, L484_013363,
L484_003827, L484_020675, L484_015449, L484_012452, L484_008626, L484_013016, L484_004497, L484_006624, L484_004313, L484_023284, L484_022750, L484_004984, L484_001071, Aquaporin, L484_026530, L484_027978, L484_009127, L484_009170, L484_010287, L484_006401, L484_010231, L484_005280, L484_006688, L484_025737, L484_006745,
L484_012073, L484_020974, L484_021699, L484_025110, L484_005799, L484_022818, L484_006603, L484_027091, L484_007649, L484_004460, L484_009870, L484_001444, L484_011894, L484_013626, L484_016022, L484_018273, L484_007653, L484_017853, L484_022439, L484_026483, L484_022693, L484_011326, L484_003377, L484_008372, L484_013881,
L484_009622, L484_009131, L484_017264, L484_018886, L484_011567, L484_009621, L484_009682, L484_009089, L484_010834, L484_007591, L484_022436, L484_007175, L484_005684, L484_022623, L484_018257, L484_007284, L484_004933, L484_012782, L484_017368, L484_020930, L484_002424, L484_010618, L484_007559, L484_024828, L484_027826,
L484_024827, L484_014123, L484_012199, L484_023998, L484_022363, L484_008795, L484_008339, L484_002542, L484_014772, L484_004534, L484_014211, L484_005583, L484_021809, L484_027404, L484_025477, L484_025013, L484_010916, L484_011348, L484_023267, L484_016451, L484_025836, L484_027223, L484_011893, L484_021193, L484_019087,
L484_002636, L484_009822, L484_002642, L484_014958, L484_025794, L484_027254, L484_022678, L484_022689, L484_004381, L484_013146, L484_017230, L484_007018, L484_026535, L484_009495, L484_005036, L484_020018, L484_000812

Targets with a motif in a conserved element (1725):
CDPK-related, Germin-like, Hydroxycinnamoyl-Coenzyme, L484_000651, L484_000661, L484_000662, L484_000681, L484_000693, L484_000694, L484_000744, L484_000783, L484_000786, L484_000808, L484_000816, L484_000818, L484_000827, L484_000830, L484_000879, L484_000899, L484_000914, L484_000926, L484_000948, L484_000999, L484_001001, L484_001017,
L484_001065, L484_001066, L484_001086, L484_001096, L484_001164, L484_001165, L484_001199, L484_001219, L484_001222, L484_001229, L484_001239, L484_001240, L484_001264, L484_001268, L484_001276, L484_001304, L484_001306, L484_001307, L484_001330, L484_001336, L484_001358, L484_001360, L484_001391, L484_001411, L484_001415,
L484_001457, L484_001497, L484_001547, L484_001551, L484_001566, L484_001567, L484_001627, L484_001630, L484_001631, L484_001632, L484_001635, L484_001636, L484_001643, L484_001651, L484_001653, L484_001666, L484_001676, L484_001678, L484_001700, L484_001705, L484_001722, L484_001731, L484_001746, L484_001776, L484_001777,
L484_001847, L484_001863, L484_001866, L484_001890, L484_001894, L484_001906, L484_001912, L484_001920, L484_001930, L484_001931, L484_001933, L484_001945, L484_001946, L484_001959, L484_001967, L484_001974, L484_001979, L484_001994, L484_002010, L484_002011, L484_002027, L484_002046, L484_002049, L484_002052, L484_002061,
L484_002064, L484_002079, L484_002093, L484_002108, L484_002186, L484_002221, L484_002222, L484_002225, L484_002226, L484_002227, L484_002231, L484_002248, L484_002253, L484_002260, L484_002277, L484_002280, L484_002285, L484_002296, L484_002308, L484_002309, L484_002311, L484_002324, L484_002327, L484_002337, L484_002379,
L484_002382, L484_002386, L484_002390, L484_002396, L484_002401, L484_002441, L484_002449, L484_002465, L484_002498, L484_002538, L484_002553, L484_002579, L484_002590, L484_002597, L484_002602, L484_002619, L484_002652, L484_002681, L484_002688, L484_002689, L484_002709, L484_002710, L484_002726, L484_002728, L484_002746,
L484_002751, L484_002797, L484_002800, L484_002855, L484_002856, L484_002857, L484_002881, L484_002922, L484_002928, L484_002944, L484_002986, L484_002999, L484_003001, L484_003002, L484_003004, L484_003010, L484_003011, L484_003036, L484_003042, L484_003050, L484_003063, L484_003064, L484_003089, L484_003090, L484_003156,
L484_003166, L484_003174, L484_003201, L484_003213, L484_003216, L484_003229, L484_003244, L484_003254, L484_003255, L484_003258, L484_003275, L484_003276, L484_003324, L484_003329, L484_003339, L484_003360, L484_003374, L484_003379, L484_003384, L484_003399, L484_003402, L484_003412, L484_003438, L484_003440, L484_003449,
L484_003451, L484_003458, L484_003461, L484_003495, L484_003509, L484_003530, L484_003536, L484_003547, L484_003564, L484_003569, L484_003579, L484_003616, L484_003618, L484_003639, L484_003645, L484_003670, L484_003680, L484_003718, L484_003734, L484_003740, L484_003742, L484_003747, L484_003769, L484_003776, L484_003845,
L484_003849, L484_003854, L484_003929, L484_003952, L484_003960, L484_003965, L484_003972, L484_003974, L484_003976, L484_003986, L484_004138, L484_004161, L484_004182, L484_004201, L484_004220, L484_004230, L484_004264, L484_004279, L484_004281, L484_004290, L484_004309, L484_004325, L484_004326, L484_004344, L484_004347,
L484_004349, L484_004425, L484_004426, L484_004443, L484_004484, L484_004502, L484_004503, L484_004539, L484_004547, L484_004552, L484_004561, L484_004599, L484_004617, L484_004654, L484_004655, L484_004664, L484_004675, L484_004698, L484_004750, L484_004771, L484_004772, L484_004819, L484_004823, L484_004824, L484_004826,
L484_004828, L484_004852, L484_004853, L484_004893, L484_004896, L484_004940, L484_004946, L484_004956, L484_004986, L484_004995, L484_005027, L484_005039, L484_005058, L484_005062, L484_005080, L484_005099, L484_005120, L484_005137, L484_005164, L484_005202, L484_005206, L484_005213, L484_005221, L484_005229, L484_005236,
L484_005241, L484_005255, L484_005266, L484_005290, L484_005291, L484_005308, L484_005309, L484_005321, L484_005346, L484_005350, L484_005378, L484_005425, L484_005428, L484_005444, L484_005470, L484_005476, L484_005504, L484_005539, L484_005540, L484_005541, L484_005552, L484_005557, L484_005558, L484_005563, L484_005567,
L484_005608, L484_005632, L484_005633, L484_005637, L484_005644, L484_005666, L484_005671, L484_005706, L484_005707, L484_005761, L484_005764, L484_005770, L484_005794, L484_005805, L484_005807, L484_005810, L484_005811, L484_005849, L484_005874, L484_005881, L484_005893, L484_005900, L484_005902, L484_005927, L484_005941,
L484_005965, L484_005972, L484_005973, L484_005975, L484_006014, L484_006055, L484_006058, L484_006061, L484_006090, L484_006091, L484_006102, L484_006126, L484_006138, L484_006145, L484_006152, L484_006169, L484_006189, L484_006216, L484_006294, L484_006307, L484_006342, L484_006358, L484_006389, L484_006441, L484_006454,
L484_006559, L484_006587, L484_006598, L484_006601, L484_006610, L484_006623, L484_006649, L484_006653, L484_006666, L484_006667, L484_006678, L484_006696, L484_006738, L484_006744, L484_006785, L484_006790, L484_006813, L484_006832, L484_006851, L484_006854, L484_006875, L484_006888, L484_006906, L484_006908, L484_006911,
L484_006929, L484_006943, L484_006950, L484_006962, L484_006986, L484_006994, L484_006999, L484_007003, L484_007004, L484_007012, L484_007037, L484_007038, L484_007065, L484_007088, L484_007110, L484_007123, L484_007135, L484_007151, L484_007153, L484_007182, L484_007187, L484_007188, L484_007196, L484_007197, L484_007204,
L484_007210, L484_007230, L484_007235, L484_007238, L484_007277, L484_007285, L484_007297, L484_007334, L484_007339, L484_007346, L484_007351, L484_007352, L484_007376, L484_007410, L484_007411, L484_007435, L484_007436, L484_007453, L484_007459, L484_007460, L484_007475, L484_007477, L484_007491, L484_007492, L484_007499,
L484_007531, L484_007532, L484_007535, L484_007538, L484_007554, L484_007573, L484_007586, L484_007590, L484_007645, L484_007672, L484_007677, L484_007678, L484_007685, L484_007698, L484_007706, L484_007712, L484_007719, L484_007728, L484_007729, L484_007738, L484_007762, L484_007790, L484_007815, L484_007823, L484_007831,
L484_007843, L484_007893, L484_007909, L484_007922, L484_007930, L484_007939, L484_007950, L484_007954, L484_007964, L484_007967, L484_007969, L484_007994, L484_008011, L484_008042, L484_008056, L484_008062, L484_008063, L484_008098, L484_008107, L484_008115, L484_008125, L484_008140, L484_008161, L484_008165, L484_008192,
L484_008204, L484_008221, L484_008224, L484_008249, L484_008252, L484_008293, L484_008315, L484_008317, L484_008327, L484_008331, L484_008362, L484_008370, L484_008386, L484_008460, L484_008497, L484_008500, L484_008507, L484_008508, L484_008541, L484_008542, L484_008581, L484_008628, L484_008643, L484_008666, L484_008670,
L484_008696, L484_008699, L484_008702, L484_008728, L484_008732, L484_008746, L484_008784, L484_008787, L484_008792, L484_008798, L484_008829, L484_008845, L484_008863, L484_008864, L484_008875, L484_008880, L484_008896, L484_008907, L484_008908, L484_008921, L484_008927, L484_008936, L484_008938, L484_008939, L484_008961,
L484_008983, L484_008990, L484_008997, L484_009010, L484_009034, L484_009037, L484_009038, L484_009081, L484_009098, L484_009130, L484_009132, L484_009174, L484_009191, L484_009213, L484_009214, L484_009228, L484_009243, L484_009266, L484_009272, L484_009294, L484_009299, L484_009305, L484_009329, L484_009357, L484_009375,
L484_009379, L484_009380, L484_009389, L484_009394, L484_009418, L484_009422, L484_009438, L484_009440, L484_009443, L484_009471, L484_009472, L484_009496, L484_009552, L484_009555, L484_009577, L484_009610, L484_009624, L484_009625, L484_009636, L484_009661, L484_009668, L484_009729, L484_009733, L484_009734, L484_009770,
L484_009800, L484_009816, L484_009847, L484_009856, L484_009877, L484_009885, L484_009900, L484_009963, L484_009966, L484_009974, L484_009984, L484_009989, L484_010001, L484_010018, L484_010039, L484_010091, L484_010097, L484_010100, L484_010103, L484_010105, L484_010115, L484_010125, L484_010155, L484_010166, L484_010181,
L484_010183, L484_010236, L484_010242, L484_010245, L484_010275, L484_010286, L484_010321, L484_010330, L484_010340, L484_010342, L484_010343, L484_010345, L484_010365, L484_010370, L484_010392, L484_010396, L484_010401, L484_010402, L484_010420, L484_010433, L484_010439, L484_010484, L484_010511, L484_010513, L484_010521,
L484_010557, L484_010563, L484_010594, L484_010609, L484_010610, L484_010644, L484_010711, L484_010712, L484_010720, L484_010732, L484_010745, L484_010774, L484_010782, L484_010787, L484_010800, L484_010801, L484_010813, L484_010820, L484_010852, L484_010863, L484_010874, L484_010904, L484_010922, L484_010944, L484_010947,
L484_010969, L484_010972, L484_011007, L484_011018, L484_011019, L484_011054, L484_011057, L484_011064, L484_011068, L484_011081, L484_011098, L484_011135, L484_011150, L484_011151, L484_011182, L484_011186, L484_011194, L484_011207, L484_011237, L484_011268, L484_011275, L484_011276, L484_011280, L484_011293, L484_011320,
L484_011325, L484_011350, L484_011402, L484_011507, L484_011512, L484_011553, L484_011605, L484_011607, L484_011625, L484_011635, L484_011660, L484_011664, L484_011673, L484_011685, L484_011693, L484_011734, L484_011751, L484_011774, L484_011808, L484_011809, L484_011828, L484_011839, L484_011845, L484_011848, L484_011866,
L484_011869, L484_011888, L484_011929, L484_011949, L484_011952, L484_011969, L484_012016, L484_012041, L484_012067, L484_012086, L484_012093, L484_012099, L484_012103, L484_012116, L484_012137, L484_012143, L484_012159, L484_012180, L484_012188, L484_012197, L484_012232, L484_012236, L484_012237, L484_012239, L484_012243,
L484_012248, L484_012249, L484_012274, L484_012280, L484_012281, L484_012336, L484_012337, L484_012352, L484_012368, L484_012426, L484_012479, L484_012527, L484_012532, L484_012551, L484_012555, L484_012559, L484_012569, L484_012582, L484_012599, L484_012619, L484_012646, L484_012650, L484_012656, L484_012662, L484_012728,
L484_012737, L484_012741, L484_012763, L484_012766, L484_012770, L484_012799, L484_012802, L484_012841, L484_012872, L484_012912, L484_012932, L484_012962, L484_012967, L484_013017, L484_013027, L484_013083, L484_013085, L484_013089, L484_013107, L484_013109, L484_013120, L484_013138, L484_013159, L484_013163, L484_013164,
L484_013172, L484_013190, L484_013195, L484_013214, L484_013228, L484_013252, L484_013262, L484_013291, L484_013300, L484_013308, L484_013367, L484_013369, L484_013377, L484_013420, L484_013448, L484_013451, L484_013452, L484_013461, L484_013497, L484_013498, L484_013555, L484_013566, L484_013570, L484_013580, L484_013581,
L484_013586, L484_013616, L484_013630, L484_013654, L484_013669, L484_013678, L484_013680, L484_013683, L484_013717, L484_013720, L484_013735, L484_013749, L484_013757, L484_013781, L484_013786, L484_013801, L484_013814, L484_013857, L484_013861, L484_013869, L484_013871, L484_013876, L484_013919, L484_013926, L484_013935,
L484_013942, L484_013949, L484_013953, L484_013954, L484_014005, L484_014021, L484_014022, L484_014029, L484_014055, L484_014104, L484_014108, L484_014111, L484_014126, L484_014183, L484_014185, L484_014213, L484_014216, L484_014223, L484_014224, L484_014236, L484_014256, L484_014261, L484_014304, L484_014335, L484_014375,
L484_014395, L484_014403, L484_014405, L484_014444, L484_014463, L484_014464, L484_014471, L484_014483, L484_014487, L484_014488, L484_014490, L484_014493, L484_014494, L484_014511, L484_014544, L484_014547, L484_014594, L484_014611, L484_014612, L484_014620, L484_014643, L484_014673, L484_014770, L484_014778, L484_014814,
L484_014819, L484_014826, L484_014834, L484_014864, L484_014866, L484_014879, L484_014930, L484_014940, L484_014944, L484_014976, L484_014991, L484_015010, L484_015015, L484_015019, L484_015038, L484_015045, L484_015055, L484_015058, L484_015066, L484_015068, L484_015070, L484_015072, L484_015077, L484_015078, L484_015082,
L484_015089, L484_015102, L484_015117, L484_015122, L484_015129, L484_015142, L484_015153, L484_015170, L484_015178, L484_015203, L484_015229, L484_015235, L484_015266, L484_015294, L484_015295, L484_015307, L484_015310, L484_015324, L484_015328, L484_015351, L484_015370, L484_015373, L484_015377, L484_015387, L484_015432,
L484_015434, L484_015442, L484_015458, L484_015485, L484_015486, L484_015510, L484_015540, L484_015572, L484_015611, L484_015625, L484_015640, L484_015674, L484_015681, L484_015706, L484_015740, L484_015758, L484_015776, L484_015780, L484_015783, L484_015811, L484_015814, L484_015819, L484_015827, L484_015835, L484_015839,
L484_015840, L484_015854, L484_015877, L484_015898, L484_015907, L484_015928, L484_015942, L484_015943, L484_016026, L484_016031, L484_016034, L484_016038, L484_016081, L484_016090, L484_016094, L484_016149, L484_016233, L484_016282, L484_016292, L484_016301, L484_016312, L484_016314, L484_016336, L484_016376, L484_016413,
L484_016432, L484_016433, L484_016443, L484_016447, L484_016468, L484_016475, L484_016498, L484_016499, L484_016507, L484_016508, L484_016524, L484_016527, L484_016535, L484_016559, L484_016561, L484_016577, L484_016588, L484_016618, L484_016658, L484_016661, L484_016668, L484_016680, L484_016695, L484_016716, L484_016722,
L484_016762, L484_016802, L484_016819, L484_016820, L484_016837, L484_016889, L484_016903, L484_016916, L484_016931, L484_016936, L484_016942, L484_016952, L484_016982, L484_016985, L484_017016, L484_017060, L484_017067, L484_017068, L484_017069, L484_017085, L484_017092, L484_017093, L484_017116, L484_017121, L484_017128,
L484_017130, L484_017132, L484_017135, L484_017157, L484_017173, L484_017191, L484_017239, L484_017245, L484_017248, L484_017259, L484_017271, L484_017292, L484_017315, L484_017385, L484_017393, L484_017427, L484_017442, L484_017443, L484_017445, L484_017457, L484_017463, L484_017467, L484_017474, L484_017491, L484_017512,
L484_017513, L484_017530, L484_017551, L484_017553, L484_017597, L484_017608, L484_017611, L484_017613, L484_017617, L484_017626, L484_017642, L484_017655, L484_017657, L484_017691, L484_017693, L484_017710, L484_017712, L484_017721, L484_017764, L484_017765, L484_017767, L484_017768, L484_017785, L484_017805, L484_017844,
L484_017858, L484_017874, L484_017879, L484_017936, L484_017947, L484_017954, L484_017963, L484_018005, L484_018019, L484_018020, L484_018022, L484_018025, L484_018031, L484_018041, L484_018050, L484_018052, L484_018053, L484_018077, L484_018078, L484_018096, L484_018097, L484_018100, L484_018101, L484_018108, L484_018172,
L484_018173, L484_018219, L484_018228, L484_018259, L484_018262, L484_018334, L484_018337, L484_018347, L484_018360, L484_018365, L484_018373, L484_018375, L484_018381, L484_018385, L484_018397, L484_018405, L484_018413, L484_018424, L484_018429, L484_018441, L484_018464, L484_018473, L484_018485, L484_018490, L484_018520,
L484_018581, L484_018614, L484_018616, L484_018626, L484_018634, L484_018647, L484_018669, L484_018673, L484_018684, L484_018687, L484_018712, L484_018727, L484_018739, L484_018773, L484_018786, L484_018796, L484_018810, L484_018814, L484_018816, L484_018819, L484_018830, L484_018832, L484_018856, L484_018966, L484_018970,
L484_018988, L484_018997, L484_019003, L484_019004, L484_019029, L484_019050, L484_019065, L484_019146, L484_019150, L484_019163, L484_019164, L484_019185, L484_019189, L484_019190, L484_019207, L484_019213, L484_019273, L484_019274, L484_019288, L484_019294, L484_019313, L484_019318, L484_019336, L484_019368, L484_019398,
L484_019402, L484_019421, L484_019437, L484_019446, L484_019447, L484_019460, L484_019480, L484_019501, L484_019503, L484_019521, L484_019554, L484_019588, L484_019622, L484_019630, L484_019631, L484_019633, L484_019681, L484_019696, L484_019700, L484_019749, L484_019767, L484_019772, L484_019785, L484_019788, L484_019802,
L484_019816, L484_019858, L484_019878, L484_019907, L484_019940, L484_019942, L484_019979, L484_019980, L484_019989, L484_020019, L484_020029, L484_020033, L484_020057, L484_020066, L484_020081, L484_020114, L484_020133, L484_020188, L484_020193, L484_020252, L484_020276, L484_020280, L484_020320, L484_020322, L484_020343,
L484_020347, L484_020353, L484_020391, L484_020410, L484_020418, L484_020426, L484_020442, L484_020485, L484_020507, L484_020515, L484_020533, L484_020536, L484_020553, L484_020594, L484_020609, L484_020635, L484_020645, L484_020649, L484_020679, L484_020698, L484_020708, L484_020718, L484_020719, L484_020722, L484_020726,
L484_020730, L484_020731, L484_020732, L484_020763, L484_020786, L484_020852, L484_020934, L484_020953, L484_020961, L484_020997, L484_021008, L484_021009, L484_021067, L484_021103, L484_021107, L484_021122, L484_021123, L484_021133, L484_021134, L484_021140, L484_021142, L484_021182, L484_021189, L484_021206, L484_021255,
L484_021256, L484_021274, L484_021279, L484_021289, L484_021294, L484_021301, L484_021302, L484_021343, L484_021396, L484_021405, L484_021408, L484_021420, L484_021459, L484_021473, L484_021474, L484_021533, L484_021537, L484_021538, L484_021568, L484_021585, L484_021592, L484_021645, L484_021675, L484_021695, L484_021702,
L484_021707, L484_021724, L484_021739, L484_021761, L484_021785, L484_021797, L484_021821, L484_021831, L484_021852, L484_021853, L484_021854, L484_021880, L484_021909, L484_021976, L484_021989, L484_021990, L484_022003, L484_022035, L484_022047, L484_022051, L484_022057, L484_022075, L484_022078, L484_022084, L484_022107,
L484_022139, L484_022154, L484_022165, L484_022167, L484_022198, L484_022211, L484_022221, L484_022224, L484_022255, L484_022279, L484_022299, L484_022317, L484_022318, L484_022323, L484_022324, L484_022327, L484_022328, L484_022334, L484_022428, L484_022445, L484_022447, L484_022467, L484_022475, L484_022502, L484_022506,
L484_022514, L484_022548, L484_022567, L484_022585, L484_022596, L484_022613, L484_022636, L484_022681, L484_022682, L484_022740, L484_022758, L484_022764, L484_022766, L484_022767, L484_022768, L484_022772, L484_022780, L484_022832, L484_022837, L484_022841, L484_022857, L484_022897, L484_022924, L484_022933, L484_022934,
L484_022935, L484_022938, L484_022964, L484_022968, L484_022972, L484_022980, L484_022998, L484_023033, L484_023088, L484_023142, L484_023161, L484_023168, L484_023171, L484_023204, L484_023205, L484_023210, L484_023229, L484_023250, L484_023255, L484_023264, L484_023279, L484_023301, L484_023314, L484_023318, L484_023348,
L484_023349, L484_023352, L484_023370, L484_023385, L484_023393, L484_023402, L484_023437, L484_023440, L484_023452, L484_023469, L484_023472, L484_023483, L484_023488, L484_023493, L484_023506, L484_023507, L484_023525, L484_023577, L484_023584, L484_023588, L484_023618, L484_023640, L484_023672, L484_023685, L484_023721,
L484_023806, L484_023822, L484_023830, L484_023877, L484_023880, L484_023896, L484_023902, L484_023937, L484_023950, L484_023973, L484_023981, L484_023984, L484_023987, L484_024017, L484_024023, L484_024027, L484_024030, L484_024058, L484_024067, L484_024074, L484_024076, L484_024123, L484_024136, L484_024145, L484_024170,
L484_024190, L484_024193, L484_024209, L484_024256, L484_024385, L484_024391, L484_024395, L484_024399, L484_024405, L484_024430, L484_024447, L484_024454, L484_024460, L484_024470, L484_024473, L484_024475, L484_024476, L484_024496, L484_024507, L484_024511, L484_024513, L484_024569, L484_024630, L484_024632, L484_024647,
L484_024657, L484_024666, L484_024694, L484_024696, L484_024734, L484_024742, L484_024766, L484_024767, L484_024781, L484_024784, L484_024795, L484_024837, L484_024844, L484_024845, L484_024869, L484_024874, L484_024889, L484_024910, L484_024913, L484_024917, L484_024944, L484_024951, L484_024952, L484_024957, L484_024972,
L484_024979, L484_024980, L484_024986, L484_024998, L484_025002, L484_025036, L484_025074, L484_025132, L484_025171, L484_025225, L484_025277, L484_025288, L484_025289, L484_025294, L484_025354, L484_025367, L484_025368, L484_025387, L484_025404, L484_025415, L484_025418, L484_025421, L484_025437, L484_025458, L484_025548,
L484_025580, L484_025585, L484_025665, L484_025681, L484_025682, L484_025690, L484_025693, L484_025702, L484_025706, L484_025744, L484_025758, L484_025759, L484_025789, L484_025827, L484_025845, L484_025860, L484_025865, L484_025870, L484_025883, L484_025917, L484_026000, L484_026026, L484_026030, L484_026038, L484_026040,
L484_026058, L484_026088, L484_026094, L484_026110, L484_026117, L484_026178, L484_026183, L484_026190, L484_026213, L484_026224, L484_026247, L484_026248, L484_026268, L484_026272, L484_026278, L484_026284, L484_026285, L484_026287, L484_026291, L484_026309, L484_026338, L484_026341, L484_026367, L484_026380, L484_026393,
L484_026398, L484_026418, L484_026473, L484_026497, L484_026523, L484_026547, L484_026563, L484_026568, L484_026570, L484_026571, L484_026578, L484_026619, L484_026624, L484_026627, L484_026632, L484_026638, L484_026640, L484_026649, L484_026653, L484_026654, L484_026672, L484_026673, L484_026682, L484_026687, L484_026690,
L484_026694, L484_026700, L484_026707, L484_026709, L484_026721, L484_026784, L484_026793, L484_026820, L484_026846, L484_026870, L484_026875, L484_026880, L484_026892, L484_026909, L484_026924, L484_026949, L484_026979, L484_026986, L484_026988, L484_027023, L484_027028, L484_027039, L484_027081, L484_027084, L484_027104,
L484_027123, L484_027136, L484_027166, L484_027170, L484_027187, L484_027203, L484_027257, L484_027264, L484_027265, L484_027269, L484_027274, L484_027276, L484_027280, L484_027297, L484_027321, L484_027335, L484_027343, L484_027350, L484_027366, L484_027369, L484_027375, L484_027385, L484_027389, L484_027423, L484_027433,
L484_027438, L484_027457, L484_027467, L484_027470, L484_027471, L484_027479, L484_027491, L484_027494, L484_027495, L484_027503, L484_027504, L484_027531, L484_027548, L484_027595, L484_027603, L484_027609, L484_027628, L484_027632, L484_027637, L484_027640, L484_027658, L484_027670, L484_027679, L484_027701, L484_027702,
L484_027705, L484_027709, L484_027711, L484_027713, L484_027737, L484_027750, L484_027773, L484_027785, L484_027798, L484_027821, L484_027833, L484_027844, L484_027933, L484_027954, L484_027970, L484_027995, L484_028005, L484_028023, L484_028033, L484_028048, L484_028057, L484_028074, L484_028100, Protein, Uncharacterized
